Pathway: Phenazine biosynthesis - Actinomyces sp. Chiba101
KEGG pathway actc00405
Organism: Actinomyces sp. Chiba101 (Prokaryotes > Bacteria > Actinomycetota > Actinomyces)
Derived from the reference map by orthology, which does not show that the pathway is active here.
Class: Metabolism > Biosynthesis of other secondary metabolites

Reactions:
* Chorismate => 2-Amino-2-deoxyisochorismate. 2-Amino-2-deoxyisochorismate + L-Glutamate <=> Chorismate + L-Glutamine (R08956, EC 2.6.1.86). Catalysed by 2-amino-4-deoxychorismate synthase: CHIBA101_0088.
* 2-Amino-2-deoxyisochorismate => (5S,6S)-6-Amino-5-hydroxycyclohexa-1,3-diene-1-carboxylate. 2-Amino-2-deoxyisochorismate + H2O <=> (5S,6S)-6-Amino-5-hydroxycyclohexa-1,3-diene-1-carboxylate + Pyruvate (R11463, EC 3.3.2.15). Catalysed by trans-2,3-dihydro-3-hydroxyanthranilic acid synthase: CHIBA101_0087.
* (5S,6S)-6-Amino-5-hydroxycyclohexa-1,3-diene-1-carboxylate <=> (1R,6S)-6-Amino-5-oxocyclohex-2-ene-1-carboxylate (R09707, EC 5.3.3.17). Catalysed by trans-2,3-dihydro-3-hydroxyanthranilate isomerase: CHIBA101_0089.
* (1R,6S)-6-Amino-5-oxocyclohex-2-ene-1-carboxylate => (1R,5aS,6R)-4a-Hydroxy-1,4,4a,5,5a,6,9,10a-octahydrophenazine-1,6-dicarboxylate. 2 (1R,6S)-6-Amino-5-oxocyclohex-2-ene-1-carboxylate <=> (1R,5aS,6R)-4a-Hydroxy-1,4,4a,5,5a,6,9,10a-octahydrophenazine-1,6-dicarboxylate + H2O (R11568). Catalysed by phenazine biosynthesis protein: CHIBA101_0086.
* (1R,5aS,6R)-4a-Hydroxy-1,4,4a,5,5a,6,9,10a-octahydrophenazine-1,6-dicarboxylate => (1R,6R)-1,4,5,5a,6,9-Hexahydrophenazine-1,6-dicarboxylate. (1R,5aS,6R)-4a-Hydroxy-1,4,4a,5,5a,6,9,10a-octahydrophenazine-1,6-dicarboxylate <=> (1R,6R)-1,4,5,5a,6,9-Hexahydrophenazine-1,6-dicarboxylate + H2O (R11569). Catalysed by phenazine biosynthesis protein: CHIBA101_0086.
* Chorismate => Anthranilate. Chorismate + L-Glutamine <=> Anthranilate + Pyruvate + L-Glutamate (R00986, EC 4.1.3.27). Catalysed by anthranilate synthase component I: CHIBA101_1029; anthranilate synthase component II: CHIBA101_1028.
